Cofactor and Prosthetic Group Biosynthesis in Pseudorhodoplanes sinuspersici RIPI110
Subsystem of EMBL GEMs Pseudorhodoplanes sinuspersici RIPI110, a genome-scale metabolic model of Pseudorhodoplanes sinuspersici RIPI110. It holds 140 reactions and 118 genes.
The model file names no subsystems; reactions are grouped by the subsystem or pathway that their identifiers have in BiGG, VMH, KEGG or MetaCyc, so a group may be only a fragment of its pathway.

1. 4-amino-4-deoxychorismate synthase (ADCS), EC 2.6.1.85
   Chorismate + L-Glutamine -> 4-amino-4-deoxychorismate + L-Glutamate  (cytosol)

2. 4-aminobenzoate synthase (ADCL), EC 4.1.3.38
   4-amino-4-deoxychorismate -> 4-Aminobenzoate + H+ + Pyruvate  (cytosol)
   Genes: WP_086090562.1

3. Dihydropteroate synthase (DHPS2), EC 2.5.1.15
   4-Aminobenzoate + 6-hydroxymethyl-dihydropterin pyrophosphate -> Dihydropteroate + Diphosphate  (cytosol)
   Genes: WP_086089295.1

4. Dihydrofolate synthase (DHFS), EC 6.3.2.17
   ATP + Dihydropteroate + L-Glutamate -> ADP + 7,8-Dihydrofolate + H+ + Phosphate  (cytosol)
   Genes: WP_086087956.1 or WP_086089295.1

5. Dihydrofolate reductase (DHFR), EC 1.5.1.3
   7,8-Dihydrofolate + H+ + NADPH <-> NADP+ + 5,6,7,8-Tetrahydrofolate  (cytosol)
   Genes: WP_086091421.1

6. 1-deoxy-D-xylulose 5-phosphate synthase (DXPS), EC 2.2.1.7
   Glyceraldehyde 3-phosphate + H+ + Pyruvate -> CO2 + 1-deoxy-D-xylulose 5-phosphate  (cytosol)

7. 1-deoxy-D-xylulose reductoisomerase (DXPRIi), EC 1.1.1.267
   1-deoxy-D-xylulose 5-phosphate + H+ + NADPH -> 2-C-methyl-D-erythritol 4-phosphate + NADP+  (cytosol)
   Genes: WP_086090034.1

8. 2-C-methyl-D-erythritol 4-phosphate cytidylyltransferase (MEPCT), EC 2.7.7.60
   2-C-methyl-D-erythritol 4-phosphate + CTP + H+ -> 4-(cytidine 5'-diphospho)-2-C-methyl-D-erythritol + Diphosphate  (cytosol)
   Genes: WP_086091607.1

9. 4-(cytidine 5'-diphospho)-2-C-methyl-D-erythritol kinase (CDPMEK), EC 2.7.1.148
   4-(cytidine 5'-diphospho)-2-C-methyl-D-erythritol + ATP -> 2-phospho-4-(cytidine 5'-diphospho)-2-C-methyl-D-erythritol + ADP + H+  (cytosol)
   Genes: WP_086087985.1

10. 2-C-methyl-D-erythritol 2,4-cyclodiphosphate synthase (MECDPS), EC 4.6.1.12
   2-phospho-4-(cytidine 5'-diphospho)-2-C-methyl-D-erythritol -> 2-C-methyl-D-erythritol 2,4-cyclodiphosphate + CMP  (cytosol)
   Genes: WP_086091607.1

11. 2C-methyl-D-erythritol 2,4 cyclodiphosphate dehydratase (MECDPDH2)
   2-C-methyl-D-erythritol 2,4-cyclodiphosphate + NADH -> 1-hydroxy-2-methyl-2-(E)-butenyl 4-diphosphate + H2O + NAD+  (cytosol)
   Genes: WP_086087836.1 or WP_086091644.1

12. 1-hydroxy-2-methyl-2-(E)-butenyl 4-diphosphate reductase (dmpp) (DMPPS), EC 1.17.1.2
   H+ + 1-hydroxy-2-methyl-2-(E)-butenyl 4-diphosphate + NADH -> Dimethylallyl diphosphate + H2O + NAD+  (cytosol)
   Genes: WP_086086851.1 or WP_086087945.1 or WP_086091179.1

13. Dimethylallyltranstransferase (DMATT), EC 2.5.1.1
   Dimethylallyl diphosphate + Isopentenyl diphosphate -> Geranyl diphosphate + Diphosphate  (cytosol)
   Genes: WP_086087841.1 or WP_086087984.1

14. Geranyltranstransferase (GRTT), EC 2.5.1.10
   Geranyl diphosphate + Isopentenyl diphosphate -> Farnesyl diphosphate + Diphosphate  (cytosol)
   Genes: WP_086086846.1 or WP_086087841.1 or WP_086087984.1

15. Heme O synthase (HEMEOS), EC 2.5.1.-
   Farnesyl diphosphate + H2O + Protoheme -> Heme O + Diphosphate  (cytosol)
   Genes: WP_086091206.1

16. Octaprenyl pyrophosphate synthase (OCTDPS), EC 2.5.1.90
   Farnesyl diphosphate + 5 Isopentenyl diphosphate -> All-trans-Octaprenyl diphosphate + 5 Diphosphate  (cytosol)
   Genes: WP_086087984.1

17. 1,4-dihydroxy-2-naphthoate octaprenyltransferase (DHNAOT)
   1,4-Dihydroxy-2-naphthoate + All-trans-Octaprenyl diphosphate -> 2-Demethylmenaquinone 8 + CO2 + H+ + Diphosphate  (cytosol)

18. S-adenosylmethione:2-demethylmenaquinone methyltransferase (AMMQT8_2)
   2-Demethylmenaquinone 8 + S-Adenosyl-L-methionine -> S-Adenosyl-L-homocysteine + H+ + Menaquinone 8  (cytosol)
   Genes: WP_086087966.1

19. Hydroxybenzoate octaprenyltransferase (HBZOPT), EC 2.5.1.39
   4-Hydroxybenzoate + All-trans-Octaprenyl diphosphate -> 3-Octaprenyl-4-hydroxybenzoate + Diphosphate  (cytosol)
   Genes: WP_086088374.1

20. Octaprenyl-hydroxybenzoate decarboxylase (OPHBDC), EC 4.1.1.98
   3-Octaprenyl-4-hydroxybenzoate + H+ -> 2-Octaprenylphenol + CO2  (cytosol)
   Genes: WP_086086097.1 or WP_086086166.1 or WP_086088638.1 or (WP_086086097.1 and WP_086088638.1)

21. 2-Octaprenylphenol hydroxylase (OPHHX)
   2-Octaprenylphenol + 0.5 O2 -> 2-Octaprenyl-6-hydroxyphenol  (cytosol)
   Genes: WP_086087965.1

22. Undecaprenyl diphosphate synthase (UDCPDPS), EC 2.5.1, 2.5.1.31, 2.5.1.
   Farnesyl diphosphate + 8 Isopentenyl diphosphate -> 8 Diphosphate + Undecaprenyl diphosphate  (cytosol)
   Genes: WP_086090032.1

23. 1-hydroxy-2-methyl-2-(E)-butenyl 4-diphosphate reductase (ipdp) (IPDPS), EC 1.17.1.2
   H+ + 1-hydroxy-2-methyl-2-(E)-butenyl 4-diphosphate + NADH -> H2O + Isopentenyl diphosphate + NAD+  (cytosol)
   Genes: WP_086086851.1 or WP_086087945.1 or WP_086091179.1

24. Pyridoxine 5'-phosphate synthase (PDX5PS)
   1-deoxy-D-xylulose 5-phosphate + NAD+ + O-Phospho-4-hydroxy-L-threonine -> CO2 + H+ + 2 H2O + NADH + Pyridoxine 5'-phosphate + Phosphate  (cytosol)
   Genes: WP_086089926.1 and WP_086090553.1

25. Pyridoxine 5'-phosphate oxidase (PDX5POi), EC 1.4.3.5
   O2 + Pyridoxine 5'-phosphate -> Hydrogen peroxide + Pyridoxal 5'-phosphate  (cytosol)
   Genes: WP_086088781.1 or WP_086089986.1

26. D-alanine transaminase (ALATA_D2)
   D-Alanine + Pyridoxal 5'-phosphate -> Pyridoxamine 5'-phosphate + Pyruvate  (cytosol)
   Genes: WP_086089945.1

27. Hypothetical enyme (HYPOE), EC 3.1.3.74
   H2O + Pyridoxamine 5'-phosphate -> Phosphate + Pyridoxamine  (cytosol)

28. Pyridoxamine kinase (PYDAMK), EC 2.7.1.35
   ATP + Pyridoxamine -> ADP + H+ + Pyridoxamine 5'-phosphate  (cytosol)
   Genes: WP_086091428.1

29. Pyridoxamine 5'-phosphate oxidase (PYAM5PO), EC 1.4.3.5
   H2O + O2 + Pyridoxamine 5'-phosphate -> Hydrogen peroxide + Ammonium + Pyridoxal 5'-phosphate  (cytosol)
   Genes: WP_086088781.1 or WP_086089986.1

30. Alanine transaminase (ALATA_L2)
   L-Alanine + Pyridoxal 5'-phosphate -> Pyridoxamine 5'-phosphate + Pyruvate  (cytosol)
   Genes: WP_086089945.1

31. Pyridoxal 5-phosphate phosphatase (PYDXPP), EC 3.1.3.74
   H2O + Pyridoxal 5'-phosphate -> Phosphate + Pyridoxal  (cytosol)
   Genes: WP_086091428.1

32. Pyridoxal kinase (PYDXK), EC 2.7.1.35
   ATP + Pyridoxal -> ADP + H+ + Pyridoxal 5'-phosphate  (cytosol)
   Genes: WP_086091428.1

33. Pyridoxine 5-phosphate phosphatase (PDXPP), EC 3.1.3.74
   H2O + Pyridoxine 5'-phosphate -> Phosphate + Pyridoxine  (cytosol)
   Genes: WP_086091428.1

34. Pyridoxine kinase (PYDXNK), EC 2.7.1.35
   ATP + Pyridoxine -> ADP + H+ + Pyridoxine 5'-phosphate  (cytosol)
   Genes: WP_086091428.1

35. Thiazole phosphate synthesis (THZPSN)
   ATP + L-Cysteine + 1-deoxy-D-xylulose 5-phosphate + L-Tyrosine -> 4-Methyl-5-(2-phosphoethyl)-thiazole + L-Alanine + AMP + CO2 + H+ + H2O + Diphosphate + 4-Hydroxy-benzyl alcohol  (cytosol)
   Genes: WP_086086286.1 or WP_086091585.1

36. Thiamine-phosphate diphosphorylase (TMPPP), EC 2.5.1.3
   2-Methyl-4-amino-5-hydroxymethylpyrimidine diphosphate + 4-Methyl-5-(2-phosphoethyl)-thiazole + H+ -> Diphosphate + Thiamin monophosphate  (cytosol)
   Genes: WP_086086287.1

37. Thiamine-phosphate kinase (TMPK), EC 2.7.4.16
   ATP + Thiamin monophosphate -> ADP + Thiamine diphosphate  (cytosol)
   Genes: WP_086091585.1

38. Gamma-glutamylcysteine synthetase (GLUCYS), EC 6.3.2.2
   ATP + L-Cysteine + L-Glutamate -> ADP + Gamma-L-Glutamyl-L-cysteine + H+ + Phosphate  (cytosol)

39. Glutathione synthetase (GTHS), EC 6.3.2.3
   ATP + Gamma-L-Glutamyl-L-cysteine + Glycine -> ADP + Reduced glutathione + H+ + Phosphate  (cytosol)
   Genes: WP_086087582.1

40. Formaldehyde glutathione ligase (spontaneous) (FALGTHLs), EC 4.4.1.22
   Formaldehyde + Reduced glutathione <-> Hydroxymethylglutathione  (cytosol)
   Genes: none (spontaneous)

41. Formaldehyde dehydrogenase (FALDH2), EC 1.1.1, 1.1.1.284
   Hydroxymethylglutathione + NAD+ <-> S-Formylglutathione + H+ + NADH  (cytosol)
   Genes: WP_086091567.1

42. S-Formylglutathione hydralase (SFGTHi), EC 3.1.2.12
   S-Formylglutathione + H2O -> Formate + Reduced glutathione + H+  (cytosol)

43. Glutathione oxidoreductase (GTHOr), EC 1.8.1.7
   Oxidized glutathione + H+ + NADPH <-> 2 Reduced glutathione + NADP+  (cytosol)
   Genes: WP_086089501.1

44. Glutamyl-tRNA synthetase (GLUTRS), EC 6.1.1.24
   ATP + L-Glutamate + TRNA (Glu) -> AMP + L-Glutamyl-tRNA(Glu) + Diphosphate  (cytosol)
   Genes: WP_086088106.1 or WP_086090046.1

45. Glutamyl-tRNA reductase (GLUTRR), EC 1.2.1.70
   L-Glutamyl-tRNA(Glu) + H+ + NADPH -> L-Glutamate 1-semialdehyde + NADP+ + TRNA (Glu)  (cytosol)

46. Glutamate-1-semialdehyde aminotransferase (G1SAT), EC 5.4.3.8
   L-Glutamate 1-semialdehyde <-> 5-Amino-4-oxopentanoate  (cytosol)
   Genes: WP_086086084.1 or WP_086089596.1

47. Porphobilinogen synthase (PPBNGS), EC 4.2.1.24
   2 5-Amino-4-oxopentanoate -> H+ + 2 H2O + Porphobilinogen  (cytosol)
   Genes: WP_086089938.1

48. Hydroxymethylbilane synthase (HMBS), EC 4.3.1.8
   H2O + 4 Porphobilinogen -> Hydroxymethylbilane + 4 Ammonium  (cytosol)

49. Uroporphyrinogen-III synthase (UPP3S), EC 4.2.1.75
   Hydroxymethylbilane -> H2O + Uroporphyrinogen III  (cytosol)

50. Uroporphyrinogen methyltransferase (UPP3MT), EC 2.1.1.107
   2 S-Adenosyl-L-methionine + Uroporphyrinogen III -> 2 S-Adenosyl-L-homocysteine + Dihydrosirohydrochlorin + H+  (cytosol)
   Genes: WP_086090331.1

51. Sirohydrochlorin dehydrogenase (NAD) (SHCHD2), EC 1.3.1.76
   Dihydrosirohydrochlorin + NAD+ -> H+ + NADH + Sirohydrochlorin  (cytosol)
   Genes: WP_086090331.1

52. Sirohydrochlorin ferrochelatase (SHCHF), EC 4.99.1.4
   Fe2+ + Sirohydrochlorin -> 3 H+ + Siroheme  (cytosol)
   Genes: WP_086090331.1

53. Uroporphyrinogen decarboxylase (uroporphyrinogen III) (UPPDC1), EC 4.1.1.37
   4 H+ + Uroporphyrinogen III -> 4 CO2 + Coproporphyrinogen III  (cytosol)
   Genes: WP_086091276.1

54. Coproporphyrinogen oxidase (O2 required) (CPPPGO), EC 1.3.3.3
   Coproporphyrinogen III + 2 H+ + O2 -> 2 CO2 + 2 H2O + Protoporphyrinogen IX  (cytosol)
   Genes: WP_086086057.1

55. Protoporphyrinogen oxidase (aerobic) (PPPGO), EC 1.3.3.4
   1.5 O2 + Protoporphyrinogen IX -> 3 H2O + Protoporphyrin  (cytosol)
   Genes: WP_086087451.1 or WP_086087852.1

56. Ferrochelatase (FCLT), EC 4.99.1.1
   Fe2+ + Protoporphyrin -> 2 H+ + Protoheme  (cytosol)
   Genes: WP_086088878.1

57. Oxygen Independent coproporphyrinogen-III oxidase (CPPPGO2), EC 1.3.99.22
   2 S-Adenosyl-L-methionine + Coproporphyrinogen III -> 2 CO2 + 2 5'-Deoxyadenosine + 2 L-Methionine + Protoporphyrinogen IX  (cytosol)
   Genes: WP_086091294.1

58. 5'-deoxyadenosine nuclosidase (5DOAN)
   5'-Deoxyadenosine + H2O -> 5'-deoxyribose + Adenine  (cytosol)

59. O-Phospho-4-hydroxy-L-threonine:2-oxoglutarate aminotransferase (OHPBAT), EC 2.6.1.52
   L-Glutamate + 2-Oxo-3-hydroxy-4-phosphobutanoate <-> 2-Oxoglutarate + O-Phospho-4-hydroxy-L-threonine  (cytosol)

60. 4-Hydroxy-L-threonine synthase (4HTHRS), EC 4.2.3.1
   H2O + O-Phospho-4-hydroxy-L-threonine -> 4-Hydroxy-L-threonine + Phosphate  (cytosol)
   Genes: WP_086087018.1

61. 4-Hydroxy-L-threonine kinase (4HTHRK), EC 2.7.1
   4-Hydroxy-L-threonine + ATP -> ADP + H+ + O-Phospho-4-hydroxy-L-threonine  (cytosol)

62. S-adenosylmethione:2-demthylmenaquinole methyltransferase (menaquinone 8) (AMMQLT8), EC 2.1.1.163
   2-Demethylmenaquinol 8 + S-Adenosyl-L-methionine -> S-Adenosyl-L-homocysteine + H+ + Menaquinol 8  (cytosol)
   Genes: WP_086086278.1 or WP_086087966.1 or WP_086088694.1

63. 4-amino-2-methyl-5-phosphomethylpyrimidine synthetase (AMPMS)
   5-amino-1-(5-phospho-D-ribosyl)imidazole + H2O -> 4-Amino-2-methyl-5-phosphomethylpyrimidine + 2 Formate + 4 H+  (cytosol)
   Genes: WP_086086288.1

64. Phosphomethylpyrimidine kinase (PMPK), EC 2.7.4.7
   4-Amino-2-methyl-5-phosphomethylpyrimidine + ATP -> 2-Methyl-4-amino-5-hydroxymethylpyrimidine diphosphate + ADP  (cytosol)
   Genes: WP_086089132.1

65. 4-amino-2-methyl-5-phosphomethylpyrimidine synthetase (AMPMS2)
   5-amino-1-(5-phospho-D-ribosyl)imidazole + H2O + NAD+ -> 4-Amino-2-methyl-5-phosphomethylpyrimidine + 2 Formate + 3 H+ + NADH  (cytosol)
   Genes: WP_086086288.1

66. L-aspartate oxidase (ASPO5), EC 1.5.99
   L-Aspartate + Fumarate -> H+ + Iminoaspartate + Succinate  (cytosol)

67. Quinolinate synthase (QULNS), EC 2.5.1.72
   Dihydroxyacetone phosphate + Iminoaspartate -> 2 H2O + Phosphate + Quinolinate  (cytosol)
   Genes: WP_086086038.1

68. Nicotinate-nucleotide diphosphorylase (carboxylating) (NNDPR), EC 2.4.2.19
   2 H+ + 5-Phospho-alpha-D-ribose 1-diphosphate + Quinolinate -> CO2 + Nicotinate D-ribonucleotide + Diphosphate  (cytosol)
   Genes: WP_086086039.1

69. Biotin synthase (ala-L producing) (BTS2)
   L-Cysteine + Dethiobiotin -> L-Alanine + Biotin + 2 H+  (cytosol)
   Genes: WP_086088268.1

70. Biotin synthase (BTS3r), EC 2.8.1.6
   Dethiobiotin + 2 Sulfur <-> Biotin + Hydrogen sulfide  (cytosol)

71. Biotin synthase (BTS4), EC 2.8.1.6
   S-Adenosyl-L-methionine + Dethiobiotin + Sulfur -> Biotin + 5'-Deoxyadenosine + H+ + L-Methionine  (cytosol)
   Genes: WP_086088268.1

72. Cyclic pyranopterin monophosphate synthase (CPMPS), EC 4.1.99.18
   GTP + H2O -> Cyclic pyranopterin monophosphate + Diphosphate  (cytosol)

73. Molybdopterin synthase (MPTS)
   Cyclic pyranopterin monophosphate + Cu2+ + 2 MoaD Protein with thiocarboxylate -> 5 H+ + 2 MoaD Protein with carboxylate + Molybdopterin  (cytosol)
   Genes: WP_086091131.1 and WP_086091132.1

74. Molybdopterin synthase sulfurylase (MPTSS)
   ATP + H+ + MoaD Protein with carboxylate -> MoaD Protein with bound AMP + Diphosphate  (cytosol)

75. MoaD sulfuration (nadh, assumed) (MOADSUx)
   IscS with bound sulfur + MoaD Protein with bound AMP + NADH -> AMP + IscS sulfur acceptor protein + MoaD Protein with thiocarboxylate + NAD+  (cytosol)

76. ISC Cysteine desulfuration (ICYSDS)
   L-Cysteine + IscS sulfur acceptor protein -> L-Alanine + IscS with bound sulfur  (cytosol)
   Genes: WP_086090381.1

77. Molybdopterin adenylyltransferase (MPTAT), EC 2.7.7.75
   ATP + H+ + Molybdopterin -> Adenylated molybdopterin + Diphosphate  (cytosol)
   Genes: WP_086087999.1

78. Bis-molybdenum cofactor synthase (BMOCOS)
   Molybdenum cofactor + Adenylated molybdopterin -> AMP + Bis-molybdenum cofactor + Cu2+  (cytosol)
   Genes: WP_086087189.1 or WP_086087190.1 or WP_086090050.1

79. Bis-molybdopterin guanine dinucleotide synthase (single GDP) (BMOGDS1)
   Bis-molybdenum cofactor + GTP + H+ -> Bis-molybdopterin mono-guanine dinucleotide + Diphosphate  (cytosol)
   Genes: WP_086087191.1 or WP_086087192.1 or (WP_086087191.1 and WP_086091244.1)

80. Bis-molybdopterin guanine dinucleotide synthase (BMOGDS2)
   Bis-molybdopterin mono-guanine dinucleotide + GTP + H+ -> Bis-molybdopterin guanine dinucleotide + Diphosphate  (cytosol)
   Genes: WP_086087191.1 or WP_086087192.1 or (WP_086087191.1 and WP_086091244.1)

81. Molybdenum cofactor synthase (MOCOS)
   2 H+ + Molybdate + Adenylated molybdopterin -> AMP + Cu2+ + H2O + Molybdenum cofactor  (cytosol)
   Genes: WP_086087189.1 or WP_086087190.1 or WP_086090050.1

82. 3,4-Dihydroxy-2-butanone-4-phosphate synthase (DB4PS), EC 4.1.99.12
   D-Ribulose 5-phosphate -> 3,4-dihydroxy-2-butanone 4-phosphate + Formate + H+  (cytosol)
   Genes: WP_086088788.1 or WP_086090802.1

83. Riboflavin synthase (RBFSa), EC 2.5.1.78
   4-(1-D-Ribitylamino)-5-aminouracil + 3,4-dihydroxy-2-butanone 4-phosphate -> 6,7-Dimethyl-8-(1-D-ribityl)lumazine + 2 H2O + Phosphate  (cytosol)
   Genes: WP_086091584.1

84. Riboflavin synthase (RBFSb), EC 2.5.1.9
   2 6,7-Dimethyl-8-(1-D-ribityl)lumazine -> 4-(1-D-Ribitylamino)-5-aminouracil + Riboflavin  (cytosol)
   Genes: WP_086089947.1 or WP_086091584.1

85. Riboflavin kinase (RBFK), EC 2.7.1.26
   ATP + Riboflavin -> ADP + FMN + H+  (cytosol)
   Genes: WP_086088352.1

86. FMN adenylyltransferase (FMNAT), EC 2.7.7.2
   ATP + FMN + H+ -> FAD + Diphosphate  (cytosol)
   Genes: WP_086088352.1

87. FMN reductase (FMNRx), EC 1.5.1.42
   FMN + H+ + NADH -> Reduced FMN + NAD+  (cytosol)
   Genes: WP_086087770.1 or WP_086090441.1

88. FMN reductase (FMNRx2), EC 1.5.1.39
   FMN + H+ + NADPH -> Reduced FMN + NADP+  (cytosol)
   Genes: WP_086090441.1

89. Erythrose 4-phosphate dehydrogenase (E4PD), EC 1.2.1.72
   D-Erythrose 4-phosphate + H2O + NAD+ <-> 4-Phospho-D-erythronate + 2 H+ + NADH  (cytosol)
   Genes: WP_086086788.1

90. Erythronate 4-phosphate (4per) dehydrogenase (PERD), EC 1.1.1.290
   4-Phospho-D-erythronate + NAD+ <-> H+ + NADH + 2-Oxo-3-hydroxy-4-phosphobutanoate  (cytosol)
   Genes: WP_086088166.1

91. FAD reductase (FADRx), EC 1.5.1.45
   FAD + H+ + NADH -> FADH2 + NAD+  (cytosol)
   Genes: WP_086088957.1

92. GDP diphosphokinase (GDPDPK), EC 2.7.6.5
   ATP + GDP -> AMP + H+ + Guanosine 3',5'-bis(diphosphate)  (cytosol)
   Genes: WP_086089925.1

93. Guanosine-3',5'-bis(diphosphate) 3'-diphosphatase (PPGPPDP), EC 3.1.7.2
   H2O + Guanosine 3',5'-bis(diphosphate) -> GDP + Diphosphate  (cytosol)
   Genes: WP_086089925.1

94. Glutathione hydralase (periplasmic) (GTHRDHpp), EC 3.4.19, 3.4.19.13
   Reduced glutathione + H2O -> Cys-Gly + L-Glutamate  (periplasm)
   Genes: WP_086091285.1

95. GTP cyclohydrolase I (GTPCI), EC 3.5.4.16
   GTP + H2O -> 2-Amino-4-hydroxy-6-(erythro-1,2,3-trihydroxypropyl)dihydropteridine triphosphate + Formate + H+  (cytosol)
   Genes: WP_086089655.1 or WP_086090063.1

96. Dihydroneopterin triphosphate pyrophosphatase (DNTPPA), EC 3.6.1.67
   2-Amino-4-hydroxy-6-(erythro-1,2,3-trihydroxypropyl)dihydropteridine triphosphate + H2O -> Dihydroneopterin monophosphate + H+ + Diphosphate  (cytosol)
   Genes: WP_086086772.1 or WP_086087324.1 or WP_086087865.1 or WP_086088924.1 or WP_086090371.1

97. Dihydroneopterin monophosphate dephosphorylase (DNMPPA), EC 3.6.1.-
   Dihydroneopterin monophosphate + H2O -> Dihydroneopterin + Phosphate  (cytosol)
   Genes: WP_086087324.1 or WP_086088924.1 or WP_086090371.1

98. Dihydroneopterin aldolase reversible (DHNPA2r), EC 4.1.2.25
   Dihydroneopterin <-> 6-hydroxymethyl dihydropterin + Glycolaldehyde  (cytosol)
   Genes: WP_086089294.1

99. 6-hydroxymethyl-dihydropterin pyrophosphokinase (HPPK2), EC 2.7.6.3
   6-hydroxymethyl dihydropterin + ATP -> 6-hydroxymethyl-dihydropterin pyrophosphate + AMP + H+  (cytosol)
   Genes: WP_086089293.1

100. GTP cyclohydrolase II (25drapp) (GTPCII2), EC 3.5.4.25
   GTP + 3 H2O -> 2,5-Diamino-6-(ribosylamino)-4-(3H)-pyrimidinone 5'-phosphate + Formate + 2 H+ + Diphosphate  (cytosol)
   Genes: WP_086088788.1

101. Diaminohydroxyphosphoribosylaminopryrimidine deaminase (25drapp) (DHPPDA2), EC 3.5.4.26
   2,5-Diamino-6-(ribosylamino)-4-(3H)-pyrimidinone 5'-phosphate + H+ + H2O -> 5-Amino-6-(5'-phosphoribosylamino)uracil + Ammonium  (cytosol)
   Genes: WP_086091583.1

102. 5-amino-6-(5-phosphoribosylamino)uracil reductase (APRAUR), EC 1.1.1.193
   5-Amino-6-(5'-phosphoribosylamino)uracil + H+ + NADPH -> 5-Amino-6-(5'-phosphoribitylamino)uracil + NADP+  (cytosol)
   Genes: WP_086091583.1

103. Pyrimidine phosphatase (PMDPHT), EC 3.1.3.-
   5-Amino-6-(5'-phosphoribitylamino)uracil + H2O -> 4-(1-D-Ribitylamino)-5-aminouracil + Phosphate  (cytosol)

104. GTP diphosphokinase (GTPDPK), EC 2.7.6.5
   ATP + GTP -> AMP + Guanosine 3'-diphosphate 5'-triphosphate + H+  (cytosol)
   Genes: WP_086089925.1

105. Guanosine 3'-diphosphate 5'-triphosphate 3'-diphosphatase (GDPTPDP), EC 3.1.7.2
   Guanosine 3'-diphosphate 5'-triphosphate + H2O -> GTP + Diphosphate  (cytosol)
   Genes: WP_086089925.1

106. Hydroxymethylpyrimidine kinase (ATP) (HMPK1), EC 2.7.1.49
   4-Amino-5-hydroxymethyl-2-methylpyrimidine + ATP -> 4-Amino-2-methyl-5-phosphomethylpyrimidine + ADP + H+  (cytosol)
   Genes: WP_086089132.1 or WP_086091428.1

107. Isochorismate synthase (ICHORS), EC 5.4.4.2
   Chorismate <-> Isochorismate  (cytosol)

108. Isochorismatase (ICHORT), EC 3.3.2.1
   H2O + Isochorismate -> 2,3-Dihydro-2,3-dihydroxybenzoate + Pyruvate  (cytosol)
   Genes: WP_086091203.1

109. 2,3-dihydro-2,3-dihydroxybenzoate dehydrogenase (DHBD), EC 1.3.1.28
   2,3-Dihydro-2,3-dihydroxybenzoate + NAD+ <-> 2,3-Dihydroxybenzoate + H+ + NADH  (cytosol)
   Genes: WP_086091009.1

110. 2,3-dihydroxybenzoate adenylate synthase (DHBS), EC 2.7.7.58
   2,3-Dihydroxybenzoate + ATP + H+ -> (2,3-Dihydroxybenzoyl)adenylate + Diphosphate  (cytosol)
   Genes: WP_086086136.1

111. Enterochelin synthase (ENTCS_1)
   3 (2,3-Dihydroxybenzoyl)adenylate + 3 L-seryl-AMP -> 6 AMP + Enterochelin + 6 H+  (cytosol)

112. Lipoyl(octanoyl) transferase (LIPOCT)
   H+ + Octanoyl-ACP (n-C8:0ACP) -> Acyl carrier protein + Octanoate (protein bound)  (cytosol)
   Genes: WP_086089815.1

113. Lipoate synthase (LIPOS)
   [4Fe-4S] iron-sulfur cluster + 2 S-Adenosyl-L-methionine + H+ + NAD+ + Octanoate (protein bound) -> [2Fe-2S] iron-sulfur cluster + 2 5'-Deoxyadenosine + 2 Fe2+ + Lipoate (protein bound) + 2 L-Methionine + NADH  (cytosol)
   Genes: WP_086090076.1

114. Biotin synthase (BTS5)
   [2Fe-2S] iron-sulfur cluster + S-Adenosyl-L-methionine + Dethiobiotin -> [2Fe-1S] desulfurated iron-sulfur cluster + Biotin + 5'-Deoxyadenosine + H+ + L-Methionine  (cytosol)
   Genes: WP_086088268.1

115. SUF [2Fe-2S] regeneration (S2FE2SR)
   [2Fe-1S] desulfurated iron-sulfur cluster + ATP + H2O + SufBCD scaffold complex + SufSE with bound sulfur -> ADP + 5 H+ + Phosphate + SufBCD with bound [2Fe-2S] cluster + SufSE sulfur acceptor complex  (cytosol)
   Genes: WP_086089308.1 and WP_086090378.1 and WP_086090380.1 and WP_086091647.1 and WP_086091648.1

116. SUF [2Fe-2S] Synthesis II (S2FE2SS2)
   ATP + FADH2 + 2 Fe2+ + H2O + SufBCD with bound [2Fe-2S] cluster + 2 SufSE with bound sulfur -> ADP + FAD + 7 H+ + Phosphate + SufBCD with two bound [2Fe-2S] clusters + 2 SufSE sulfur acceptor complex  (cytosol)

117. SUF [4Fe-4S] Reduction (S4FE4SR)
   FADH2 + 2 H+ + SufBCD with two bound [2Fe-2S] clusters -> FAD + SufBCD with bound [4Fe-4S] cluster  (cytosol)
   Genes: WP_086090380.1 and WP_086091647.1 and WP_086091648.1

118. SUF [4Fe-4S] Transfer (S4FE4ST)
   4 H+ + SufBCD with bound [4Fe-4S] cluster -> [4Fe-4S] iron-sulfur cluster + SufBCD scaffold complex  (cytosol)

119. SUF Cysteine desulfuration (SCYSDS)
   L-Cysteine + SufSE sulfur acceptor complex -> L-Alanine + SufSE with bound sulfur  (cytosol)
   Genes: WP_086089308.1 and WP_086090378.1

120. 3-methyl-2-oxobutanoate hydroxymethyltransferase (MOHMT), EC 2.1.2.11
   3-Methyl-2-oxobutanoate + H2O + 5,10-Methylenetetrahydrofolate -> 2-Dehydropantoate + 5,6,7,8-Tetrahydrofolate  (cytosol)
   Genes: WP_086090599.1

121. 2-dehydropantoate 2-reductase (DPR), EC 1.1.1.169
   2-Dehydropantoate + H+ + NADPH -> NADP+ + (R)-Pantoate  (cytosol)
   Genes: WP_086087164.1 or WP_086091137.1 or WP_086091424.1

122. Pantothenate synthase (PANTS), EC 6.3.2.1
   Beta-Alanine + ATP + (R)-Pantoate -> AMP + H+ + (R)-Pantothenate + Diphosphate  (cytosol)
   Genes: WP_086089850.1

123. Pantothenate kinase (PNTK), EC 2.7.1.33
   ATP + (R)-Pantothenate -> D-4'-Phosphopantothenate + ADP + H+  (cytosol)
   Genes: WP_086091292.1

124. Phosphopantothenate-cysteine ligase (PPNCL2), EC 6.3.2.5
   D-4'-Phosphopantothenate + CTP + L-Cysteine -> N-((R)-4-Phosphopantothenoyl)-L-cysteine + CMP + H+ + Diphosphate  (cytosol)
   Genes: WP_086087964.1

125. Phosphopantothenoylcysteine decarboxylase (PPCDC), EC 4.1.1.36
   N-((R)-4-Phosphopantothenoyl)-L-cysteine + H+ -> CO2 + Pantetheine 4'-phosphate  (cytosol)
   Genes: WP_086087964.1

126. Pantetheine-phosphate adenylyltransferase (PTPATi), EC 2.7.7.3
   ATP + H+ + Pantetheine 4'-phosphate -> Dephospho-CoA + Diphosphate  (cytosol)
   Genes: WP_086089910.1

127. Dephospho-CoA kinase (DPCOAK), EC 2.7.1.24
   ATP + Dephospho-CoA -> ADP + CoA + H+  (cytosol)
   Genes: WP_086087447.1

128. NAD diphosphatase (NADDP), EC 3.6.1.9
   H2O + NAD+ -> AMP + 2 H+ + NMN  (cytosol)
   Genes: WP_086086257.1 or WP_086087196.1

129. Nicotinamide-nucleotide adenylyltransferase (NMNAT), EC 2.7.7.18
   ATP + H+ + NMN -> NAD+ + Diphosphate  (cytosol)
   Genes: WP_086087319.1

130. NAD kinase (NADK), EC 2.7.1.23
   ATP + NAD+ -> ADP + H+ + NADP+  (cytosol)
   Genes: WP_086089667.1

131. NAD synthase (nh3) (NADS1), EC 6.3.1.5
   ATP + Deamino-NAD+ + Ammonium -> AMP + H+ + NAD+ + Diphosphate  (cytosol)
   Genes: WP_086089506.1

132. Nicotinamidase (NNAM), EC 3.5.1.19
   H2O + Nicotinamide -> Nicotinate + Ammonium  (cytosol)
   Genes: WP_086088273.1

133. Nicotinic acid mononucleotide pyrophosphorylase (NAMNPP), EC 6.3.4.21
   ATP + H2O + Nicotinate + 5-Phospho-alpha-D-ribose 1-diphosphate -> ADP + Nicotinate D-ribonucleotide + Phosphate + Diphosphate  (cytosol)
   Genes: WP_086088476.1

134. Ribosylnicotinamide kinase (RNMK), EC 2.7.1.22
   ATP + N Ribosylnicotinamide C11H15N2O5 -> ADP + H+ + NMN  (cytosol)
   Genes: WP_086091663.1

135. (L-seryl)adenylate synthase (SERASr)
   ATP + H+ + L-Serine <-> Diphosphate + L-seryl-AMP  (cytosol)

136. O-succinylbenzoate-CoA synthase (SUCBZS), EC 4.2.1.113
   2-Succinyl-6-hydroxy-2,4-cyclohexadiene-1-carboxylate -> H2O + O-Succinylbenzoate  (cytosol)
   Genes: WP_086086316.1

137. O-succinylbenzoate-CoA ligase (SUCBZL), EC 6.2.1.26
   ATP + CoA + O-Succinylbenzoate -> AMP + Diphosphate + O-Succinylbenzoyl-CoA  (cytosol)
   Genes: WP_086090783.1

138. 1,4-dihydroxy-2-napthoyl-CoA synthase (DHNCOAS)
   H+ + O-Succinylbenzoyl-CoA -> 1,4-dihydroxy-2-napthoyl-CoA + H2O  (cytosol)
   Genes: WP_086087187.1

139. 1,4-dihydroxy-2-napthoyl-CoA thioesterase (DHNCOAT)
   1,4-dihydroxy-2-napthoyl-CoA + H2O -> CoA + 1,4-Dihydroxy-2-naphthoate + H+  (cytosol)
   Genes: WP_086086769.1

140. Naphthoate synthase (NPHS), EC 4.1.3.36
   O-Succinylbenzoyl-CoA -> CoA + 1,4-Dihydroxy-2-naphthoate  (cytosol)
   Genes: WP_086087187.1